Organism: Streptomonospora salina. Proteins placed by automatic annotation (unreviewed entries).

Sub-pathway: 7,8-dihydroneopterin triphosphate from GTP
Step 1 of 1: GTP cyclohydrolase I (EC 3.5.4.16). Genes: folE (HNR25_001770, A0A841E9N3)
  GTP + H2O = 7,8-dihydroneopterin 3'-triphosphate + formate + H(+) [RHEA:17473]

Pathway: 7,8-dihydroneopterin triphosphate biosynthesis (cofactor biosynthesis) in Streptomonospora salina.
